L-arabinose degradation via L-arabinitol in Aspergillus taichungensis

Class: Carbohydrate degradation. Proteins placed by automatic annotation (unreviewed entries).

Sub-pathway: D-xylulose 5-phosphate from L-arabinose (fungal route)
Step 4 of 5: D-xylulose reductase (EC 1.1.1.9). Genes: BDW42DRAFT_200216 (A0A2J5HZP2), BDW42DRAFT_190135 (A0A2J5I940)
  xylitol + NAD(+) = D-xylulose + NADH + H(+) [RHEA:20433]

Not placed at a step:
Other members. Genes: BDW42DRAFT_176339 (A0A2J5HKS2)
